Biotin biosynthesis in Hydrogenothermus marinus

Class: Cofactor biosynthesis. Proteins placed by automatic annotation (unreviewed entries).

Sub-pathway: 7,8-diaminononanoate from 8-amino-7-oxononanoate (SAM route)
Step 1 of 1: adenosylmethionine--8-amino-7-oxononanoate transaminase (EC 2.6.1.62). Genes: bioA (CLV39_0300, A0A3M0BKM3)
  (8S)-8-amino-7-oxononanoate + S-adenosyl-L-methionine = S-adenosyl-4-methylsulfanyl-2-oxobutanoate + (7R,8S)-7,8-diammoniononanoate [RHEA:16861]

Sub-pathway: biotin from 7,8-diaminononanoate
Step 1 of 2: dethiobiotin synthase (EC 6.3.3.3). Genes: bioD (CLV39_0848, A0A3M0C2M0)
  (7R,8S)-7,8-diammoniononanoate + CO2 + ATP = (4R,5S)-dethiobiotin + ADP + phosphate + 3 H(+) [RHEA:15805]
  (7R,8S)-8-amino-7-(carboxyamino)nonanoate + ATP = (4R,5S)-dethiobiotin + ADP + phosphate + H(+) [RHEA:63684]
Step 2 of 2: biotin synthase (EC 2.8.1.6). Genes: bioB (CLV39_1454, A0A3M0B6Y5)
  (4R,5S)-dethiobiotin + (sulfur carrier)-SH + 2 reduced [2Fe-2S]-[ferredoxin] + 2 S-adenosyl-L-methionine = (sulfur carrier)-H + biotin + 2 5'-deoxyadenosine + 2 L-methionine + 2 oxidized [2Fe-2S]-[ferredoxin] [RHEA:22060]
